One subsystem of EMBL GEMs Helicobacter pametensis ATCC 51478, a genome-scale metabolic model of Helicobacter pametensis ATCC 51478: 74 reactions and 16 genes.
The model file names no subsystems; reactions are grouped by the subsystem or pathway that their identifiers have in BiGG, VMH, KEGG or MetaCyc, so a group may be only a fragment of its pathway.

- 2-Acyl-sn-glycero-3-phosphoethanolamine (n-C12:0) [periplasm] → 2-Acyl-sn-glycero-3-phosphoethanolamine (n-C12:0) [cytosol]. 2-Acyl-sn-glycero-3-phosphoethanolamine (n-C12:0) transporter via facilitated diffusion (periplasm), no gene assigned.
- 2-Acyl-sn-glycero-3-phosphoethanolamine (n-C14:0) [periplasm] → 2-Acyl-sn-glycero-3-phosphoethanolamine (n-C14:0) [cytosol]. 2-Acyl-sn-glycero-3-phosphoethanolamine (n-C14:0) transporter via facilitated diffusion (periplasm), no gene assigned.
- 2-Acyl-sn-glycero-3-phosphoethanolamine (n-C14:1) [periplasm] → 2-Acyl-sn-glycero-3-phosphoethanolamine (n-C14:1) [cytosol]. 2-Acyl-sn-glycero-3-phosphoethanolamine (n-C14:1) transporter via facilitated diffusion (periplasm), no gene assigned.
- 2-Acyl-sn-glycero-3-phosphoethanolamine (n-C16:0) [periplasm] → 2-Acyl-sn-glycero-3-phosphoethanolamine (n-C16:0) [cytosol]. 2-Acyl-sn-glycero-3-phosphoethanolamine (n-C16:0) transporter via facilitated diffusion (periplasm), no gene assigned.
- 2-Acyl-sn-glycero-3-phosphoethanolamine (n-C16:1) [periplasm] → 2-Acyl-sn-glycero-3-phosphoethanolamine (n-C16:1) [cytosol]. 2-Acyl-sn-glycero-3-phosphoethanolamine (n-C16:1) transporter via facilitated diffusion (periplasm), no gene assigned.
- 2-Acyl-sn-glycero-3-phosphoethanolamine (n-C18:0) [periplasm] → 2-Acyl-sn-glycero-3-phosphoethanolamine (n-C18:0) [cytosol]. 2-Acyl-sn-glycero-3-phosphoethanolamine (n-C18:0) transporter via facilitated diffusion (periplasm), no gene assigned.
- 2-Acyl-sn-glycero-3-phosphoethanolamine (n-C18:1) [periplasm] → 2-Acyl-sn-glycero-3-phosphoethanolamine (n-C18:1) [cytosol]. 2-Acyl-sn-glycero-3-phosphoethanolamine (n-C18:1) transporter via facilitated diffusion (periplasm), no gene assigned.
- 2-Acyl-sn-glycero-3-phosphoglycerol (n-C12:0) [periplasm] → 2-Acyl-sn-glycero-3-phosphoglycerol (n-C12:0) [cytosol]. 2-Acyl-sn-glycero-3-phosphoglycerol (n-C12:0) transporter via facilitated diffusion (periplasm), no gene assigned.
- 2-Acyl-sn-glycero-3-phosphoglycerol (n-C14:0) [periplasm] → 2-Acyl-sn-glycero-3-phosphoglycerol (n-C14:0) [cytosol]. 2-Acyl-sn-glycero-3-phosphoglycerol (n-C14:0) transporter via facilitated diffusion (periplasm), no gene assigned.
- 2-Acyl-sn-glycero-3-phosphoglycerol (n-C14:1) [periplasm] → 2-Acyl-sn-glycero-3-phosphoglycerol (n-C14:1) [cytosol]. 2-Acyl-sn-glycero-3-phosphoglycerol (n-C14:1) transporter via facilitated diffusion (periplasm), no gene assigned.
- 2-Acyl-sn-glycero-3-phosphoglycerol (n-C16:0) [periplasm] → 2-Acyl-sn-glycero-3-phosphoglycerol (n-C16:0) [cytosol]. 2-Acyl-sn-glycero-3-phosphoglycerol (n-C16:0) transporter via facilitated diffusion (periplasm), no gene assigned.
- 2-Acyl-sn-glycero-3-phosphoglycerol (n-C16:1) [periplasm] → 2-Acyl-sn-glycero-3-phosphoglycerol (n-C16:1) [cytosol]. 2-Acyl-sn-glycero-3-phosphoglycerol (n-C16:1) transporter via facilitated diffusion (periplasm), no gene assigned.
- 2-Acyl-sn-glycero-3-phosphoglycerol (n-C18:0) [periplasm] → 2-Acyl-sn-glycero-3-phosphoglycerol (n-C18:0) [cytosol]. 2-Acyl-sn-glycero-3-phosphoglycerol (n-C18:0) transporter via facilitated diffusion (periplasm), no gene assigned.
- 2-Acyl-sn-glycero-3-phosphoglycerol (n-C18:1) [periplasm] → 2-Acyl-sn-glycero-3-phosphoglycerol (n-C18:1) [cytosol]. 2-Acyl-sn-glycero-3-phosphoglycerol (n-C18:1) transporter via facilitated diffusion (periplasm), no gene assigned.
- H+ [periplasm] + 4-Hydroxy-L-threonine [periplasm] ⇌ 4-Hydroxy-L-threonine [cytosol] + H+ [cytosol]. 4-hydroxy-L-threonine transport, no gene assigned.
- Adenine [periplasm] + H+ [periplasm] ⇌ Adenine [cytosol] + H+ [cytosol]. Adenine transport via proton symport (reversible) (periplasm), encoded by WP_027327502.1 or WP_051420562.1.
- L-Asparagine [periplasm] + H+ [periplasm] ⇌ L-Asparagine [cytosol] + H+ [cytosol]. L-asparagine reversible transport via proton symport (periplasm), no gene assigned.
- L-Aspartate [periplasm] + 3 H+ [periplasm] → L-Aspartate [cytosol] + 3 H+ [cytosol]. L-asparate transport via proton symport (3 H) (periplasm), encoded by WP_027326811.1.
- Co2+ [cytosol] + H+ [periplasm] + Potassium [periplasm] → H+ [cytosol] + Potassium [cytosol] + Co2+ [periplasm]. Cobalt transport out via proton antiporter (periplasm), no gene assigned.
- ATP [cytosol] + H2O [cytosol] + Cu2+ [periplasm] → ADP [cytosol] + Cu2+ [cytosol] + H+ [cytosol] + Phosphate [cytosol]. Copper transport via ABC system (periplasm) (EC 3.6.3.4), encoded by WP_027327287.1.
- ATP [cytosol] + CoA [cytosol] + Butyrate (n-C4:0) [periplasm] + H+ [periplasm] → AMP [cytosol] + Butanoyl-CoA [cytosol] + H+ [cytosol] + Diphosphate [cytosol]. Fatty-acid--CoA ligase (butanoate transport via vectoral Co-A coupling), no gene assigned.
- Formaldehyde [periplasm] ⇌ Formaldehyde [cytosol]. Formaldehyde transport via diffusion (periplasm), spontaneous (no gene).
- Fe2+ [cytosol] + H+ [periplasm] + Potassium [periplasm] → H+ [cytosol] + Potassium [cytosol] + Fe2+ [periplasm]. Iron(II) transport out via antiport (periplasm), no gene assigned.
- Fumarate [periplasm] + 3 H+ [periplasm] → Fumarate [cytosol] + 3 H+ [cytosol]. Fumarate transport via proton symport (3 H) (periplasm), encoded by WP_027326811.1.
- Succinate [cytosol] + Fumarate [periplasm] ⇌ Fumarate [cytosol] + Succinate [periplasm]. Succinate:fumarate antiporter (periplasm), encoded by WP_027326811.1.
- 3 H+ [periplasm] + Succinate [periplasm] → 3 H+ [cytosol] + Succinate [cytosol]. Succintate transport via proton symport (3 H) (periplasm), encoded by WP_027326811.1.
- L-Glutamate [periplasm] + Sodium [periplasm] → L-Glutamate [cytosol] + Sodium [cytosol]. Na+/glutamate symport (periplasm), encoded by WP_027326746.1.
- Guanine [periplasm] + H+ [periplasm] → Guanine [cytosol] + H+ [cytosol]. Guanine transport in via proton symport (periplasm), encoded by WP_027327502.1 or WP_051420562.1.
- H2O [periplasm] ⇌ H2O [cytosol]. H2O transport via diffusion (periplasm), spontaneous (no gene).
- H+ [periplasm] + Hexanoate (n-C6:0) [periplasm] ⇌ H+ [cytosol] + Hexanoate (n-C6:0) [cytosol]. Hexanoate transport via proton symport, reversible (periplasm), no gene assigned.
- H+ [periplasm] + Hypoxanthine [periplasm] → H+ [cytosol] + Hypoxanthine [cytosol]. Hypoxanthine transport in via proton symport (periplasm), encoded by WP_027327502.1.
- Hypoxanthine [periplasm] ⇌ Hypoxanthine [cytosol]. Hypoxanthine transport (periplasm), no gene assigned.
- ATP [cytosol] + H2O [cytosol] + KDO(2)-lipid IV(A) [cytosol] → ADP [cytosol] + H+ [cytosol] + Phosphate [cytosol] + KDO(2)-lipid IV(A) [periplasm]. KDO(2)-lipid IV A transport via ABC system (periplasm), encoded by WP_027327293.1 or WP_034584183.1.
- L-alanine-L-glutamate [periplasm] + H+ [periplasm] → L-alanine-L-glutamate [cytosol] + H+ [cytosol]. L-alanyl-L-glutamate transport in via proton symport (periplasm), no gene assigned.
- 3 H+ [periplasm] + L-Malate [periplasm] → 3 H+ [cytosol] + L-Malate [cytosol]. Malate transport via proton symport (3 H) (periplasm), encoded by WP_027326811.1.
- ATP [cytosol] + H2O [cytosol] + 1,2-ditetradecanoyl-sn-glycerol 3-phosphate [cytosol] → ADP [cytosol] + H+ [cytosol] + Phosphate [cytosol] + 1,2-ditetradecanoyl-sn-glycerol 3-phosphate [periplasm]. Phosphatidate transport via ABC system (n-C14:0, periplasm), encoded by WP_027327293.1 or WP_034584183.1.
- ATP [cytosol] + H2O [cytosol] + 1,2-dihexadecanoyl-sn-glycerol 3-phosphate [cytosol] → ADP [cytosol] + H+ [cytosol] + Phosphate [cytosol] + 1,2-dihexadecanoyl-sn-glycerol 3-phosphate [periplasm]. Phosphatidate transport via ABC system (n-C16:0, periplasm), encoded by WP_027327293.1 or WP_034584183.1.
- ATP [cytosol] + H2O [cytosol] + 1,2-dihexadec-9-enoyl-sn-glycerol 3-phosphate [cytosol] → ADP [cytosol] + H+ [cytosol] + Phosphate [cytosol] + 1,2-dihexadec-9-enoyl-sn-glycerol 3-phosphate [periplasm]. Phosphatidate transport via ABC system (n-C16:1, periplasm), encoded by WP_027327293.1 or WP_034584183.1.
- ATP [cytosol] + H2O [cytosol] + 1,2-dioctadec-11-enoyl-sn-glycerol 3-phosphate [cytosol] → ADP [cytosol] + H+ [cytosol] + Phosphate [cytosol] + 1,2-dioctadec-11-enoyl-sn-glycerol 3-phosphate [periplasm]. Phosphatidate transport via ABC system (n-C18:1, periplasm), encoded by WP_027327293.1 or WP_034584183.1.
- ATP [cytosol] + H2O [cytosol] + Phosphatidylethanolamine (didodecanoyl, n-C12:0) [cytosol] → ADP [cytosol] + H+ [cytosol] + Phosphate [cytosol] + Phosphatidylethanolamine (didodecanoyl, n-C12:0) [periplasm]. Phosphatidylethanolamine transport via ABC system (n-C12:0, periplasm), encoded by WP_027327293.1 or WP_034584183.1.
- ATP [cytosol] + H2O [cytosol] + Phosphatidylethanolamine (ditetradecanoyl, n-C14:0) [cytosol] → ADP [cytosol] + H+ [cytosol] + Phosphate [cytosol] + Phosphatidylethanolamine (ditetradecanoyl, n-C14:0) [periplasm]. Phosphatidylethanolamine transport via ABC system (n-C14:0, periplasm), encoded by WP_027327293.1 or WP_034584183.1.
- ATP [cytosol] + H2O [cytosol] + Phosphatidylethanolamine (ditetradec-7-enoyl, n-C14:1) [cytosol] → ADP [cytosol] + H+ [cytosol] + Phosphate [cytosol] + Phosphatidylethanolamine (ditetradec-7-enoyl, n-C14:1) [periplasm]. Phosphatidylethanolamine transport via ABC system (n-C14:1, periplasm), encoded by WP_027327293.1 or WP_034584183.1.
- ATP [cytosol] + H2O [cytosol] + Phosphatidylethanolamine (dihexadecanoyl, n-C16:0) [cytosol] → ADP [cytosol] + H+ [cytosol] + Phosphate [cytosol] + Phosphatidylethanolamine (dihexadecanoyl, n-C16:0) [periplasm]. Phosphatidylethanolamine transport via ABC system (n-C16:0, periplasm), encoded by WP_027327293.1 or WP_034584183.1.
- ATP [cytosol] + H2O [cytosol] + Phosphatidylethanolamine (dihexadec-9enoyl, n-C16:1) [cytosol] → ADP [cytosol] + H+ [cytosol] + Phosphate [cytosol] + Phosphatidylethanolamine (dihexadec-9enoyl, n-C16:1) [periplasm]. Phosphatidylethanolamine transport via ABC system (n-C16:1, periplasm), encoded by WP_027327293.1 or WP_034584183.1.
- ATP [cytosol] + H2O [cytosol] + Phosphatidylethanolamine (dioctadecanoyl, n-C18:0) [cytosol] → ADP [cytosol] + H+ [cytosol] + Phosphate [cytosol] + Phosphatidylethanolamine (dioctadecanoyl, n-C18:0) [periplasm]. Phosphatidylethanolamine transport via ABC system (n-C18:0, periplasm), encoded by WP_027327293.1 or WP_034584183.1.
- ATP [cytosol] + H2O [cytosol] + Phosphatidylethanolamine (dioctadec-11-enoyl, n-C18:1) [cytosol] → ADP [cytosol] + H+ [cytosol] + Phosphate [cytosol] + Phosphatidylethanolamine (dioctadec-11-enoyl, n-C18:1) [periplasm]. Phosphatidylethanolamine transport via ABC system (n-C18:1, periplasm), encoded by WP_027327293.1 or WP_034584183.1.
- ATP [cytosol] + H2O [cytosol] + Phosphatidylglycerol (didodecanoyl, n-C12:0) [cytosol] → ADP [cytosol] + H+ [cytosol] + Phosphate [cytosol] + Phosphatidylglycerol (didodecanoyl, n-C12:0) [periplasm]. Phosphatidylglycerol transport via ABC system (n-C12:0, periplasm), encoded by WP_027327293.1 or WP_034584183.1.
- ATP [cytosol] + H2O [cytosol] + Phosphatidylglycerol (ditetradecanoyl, n-C14:0) [cytosol] → ADP [cytosol] + H+ [cytosol] + Phosphate [cytosol] + Phosphatidylglycerol (ditetradecanoyl, n-C14:0) [periplasm]. Phosphatidylglycerol transport via ABC system (n-C14:0, periplasm), encoded by WP_027327293.1 or WP_034584183.1.
- ATP [cytosol] + H2O [cytosol] + Phosphatidylglycerol (ditetradec-7-enoyl, n-C14:1) [cytosol] → ADP [cytosol] + H+ [cytosol] + Phosphate [cytosol] + Phosphatidylglycerol (ditetradec-7-enoyl, n-C14:1) [periplasm]. Phosphatidylglycerol transport via ABC system (n-C14:1, periplasm), encoded by WP_027327293.1 or WP_034584183.1.
- ATP [cytosol] + H2O [cytosol] + Phosphatidylglycerol (dihexadecanoyl, n-C16:0) [cytosol] → ADP [cytosol] + H+ [cytosol] + Phosphate [cytosol] + Phosphatidylglycerol (dihexadecanoyl, n-C16:0) [periplasm]. Phosphatidylglycerol transport via ABC system (n-C16:0, periplasm), encoded by WP_027327293.1 or WP_034584183.1.
- ATP [cytosol] + H2O [cytosol] + Phosphatidylglycerol (dihexadec-9-enoyl, n-C16:1) [cytosol] → ADP [cytosol] + H+ [cytosol] + Phosphate [cytosol] + Phosphatidylglycerol (dihexadec-9-enoyl, n-C16:1) [periplasm]. Phosphatidylglycerol transport via ABC system (n-C16:1, periplasm), encoded by WP_027327293.1 or WP_034584183.1.
- ATP [cytosol] + H2O [cytosol] + Phosphatidylglycerol (dioctadecanoyl, n-C18:0) [cytosol] → ADP [cytosol] + H+ [cytosol] + Phosphate [cytosol] + Phosphatidylglycerol (dioctadecanoyl, n-C18:0) [periplasm]. Phosphatidylglycerol transport via ABC system (n-C18:0, periplasm), encoded by WP_027327293.1 or WP_034584183.1.
- ATP [cytosol] + H2O [cytosol] + Phosphatidylglycerol (dioctadec-11-enoyl, n-C18:1) [cytosol] → ADP [cytosol] + H+ [cytosol] + Phosphate [cytosol] + Phosphatidylglycerol (dioctadec-11-enoyl, n-C18:1) [periplasm]. Phosphatidylglycerol transport via ABC system (n-C18:1, periplasm), encoded by WP_027327293.1 or WP_034584183.1.
- ATP [cytosol] + H2O [cytosol] + Protoheme [cytosol] → ADP [cytosol] + H+ [cytosol] + Phosphate [cytosol] + Protoheme [periplasm]. Protoheme transport via ABC system (periplasm) (EC 3.6.3.41), encoded by WP_027327159.1 and WP_027327160.1 and WP_027327777.1.
- H+ [periplasm] + L-Phenylalanine [periplasm] ⇌ H+ [cytosol] + L-Phenylalanine [cytosol]. L-phenylalanine reversible transport via proton symport (periplasm), no gene assigned.
- Spermidine [cytosol] + H+ [periplasm] → H+ [cytosol] + Spermidine [periplasm]. Spermidine transport out via proton antiport (periplasm), encoded by WP_027327217.1 and WP_027327218.1.
- D-tartrate [periplasm] ⇌ D-tartrate [cytosol]. D Tartrate facilitated transport periplasm, no gene assigned.
- 3 H+ [periplasm] + D-tartrate [periplasm] → 3 H+ [cytosol] + D-tartrate [cytosol]. D-tartrate transport via proton symport (3 H) (periplasm), encoded by WP_027326811.1.
- H+ [periplasm] + Xanthine [periplasm] → H+ [cytosol] + Xanthine [cytosol]. Xanthine transport in via proton symport (periplasm), encoded by WP_051420562.1.
- Xanthine [periplasm] ⇌ Xanthine [cytosol]. Xanthine reversible transport (periplasm), no gene assigned.
- L-Arabinose [periplasm] + H+ [periplasm] ⇌ L-Arabinose [cytosol] + H+ [cytosol]. L-arabinose transport via proton symport (periplasm), no gene assigned.
- L-Arabinose [cytosol] + H+ [periplasm] → H+ [cytosol] + L-Arabinose [periplasm]. L-arabinose transport via proton antiport (periplasm), encoded by WP_034583793.1.
- ATP [cytosol] + H2O [cytosol] + L-Cysteine [periplasm] → ADP [cytosol] + L-Cysteine [cytosol] + H+ [cytosol] + Phosphate [cytosol]. L-cysteine uptake via ABC system (periplasm) (EC 3.6.3.21), no gene assigned.
- L-Cysteine [cytosol] → L-Cysteine [periplasm]. L-cysteine export via facilitated transport, encoded by WP_034583641.1.
- H+ [periplasm] + D Arabinose [periplasm] → H+ [cytosol] + D Arabinose [cytosol]. D-arabinose transport via proton symport (periplasm), no gene assigned.
- H+ [periplasm] + D Arabinose [cytosol] → H+ [cytosol] + D Arabinose [periplasm]. D-arabinose transport via proton antiport (periplasm), encoded by WP_034583793.1.
- H+ [cytosol] + Indole [cytosol] → H+ [periplasm] + Indole [periplasm]. Indole transport via proton symport, irreversible (periplasm), encoded by WP_027327269.1.
- H+ [periplasm] + Indole [periplasm] ⇌ H+ [cytosol] + Indole [cytosol]. Indole transport via proton symport, reversible (periplasm), no gene assigned.
- Lactose [cytosol] + H+ [periplasm] → H+ [cytosol] + Lactose [periplasm]. Lactose transport via proton aniport (periplasm), encoded by WP_034583793.1.
- H+ [periplasm] + Lactose [periplasm] ⇌ H+ [cytosol] + Lactose [cytosol]. Lactose transport via proton symport (periplasm), no gene assigned.
- H+ [periplasm] + Melibiose [periplasm] → H+ [cytosol] + Melibiose [cytosol]. Melibiose transport in via symport (periplasm), no gene assigned.
- Melibiose [cytosol] + H+ [periplasm] → H+ [cytosol] + Melibiose [periplasm]. Melibiose transport in via antiport (periplasm), encoded by WP_034583793.1.
- L-Threonine [cytosol] + H+ [periplasm] → H+ [cytosol] + L-Threonine [periplasm]. L-threonine efflux transport via proton antiport (periplasm), encoded by WP_034583632.1.
- H+ [periplasm] + L-Threonine [periplasm] ⇌ H+ [cytosol] + L-Threonine [cytosol]. L-threonine reversible transport via proton symport (periplasm), no gene assigned.

Subsystem: Transport, Inner Membrane